Pathway: Propanoate metabolism - Virgibacillus salidurans
KEGG pathway vik00640
Organism: Virgibacillus salidurans (Prokaryotes > Bacteria > Bacilli > Virgibacillus)
Projected from a reference pathway through KEGG orthologs, so not all of it need apply to this organism.
Class: Metabolism > Carbohydrate metabolism

[Methylcitrate cycle (module M00982, complete in this genome)]
(1) Oxaloacetate + Propanoyl-CoA <=> 2-Methylcitrate. 2-Methylcitrate + CoA <=> Propanoyl-CoA + Oxaloacetate + H2O (R00931, EC 2.3.3.5). Catalysed by 2-methylcitrate synthase: citZ (KFZ58_11490).
(2) 2-Methylcitrate => 2-Methyl-trans-aconitate. Reaction R11263. No gene is listed for this step.
(3) 2-Methyl-trans-aconitate <=> (Z)-But-2-ene-1,2,3-tricarboxylate (R11264, EC 5.3.3.-). Catalysed by 2-methylaconitate isomerase: prpF (KFZ58_18805).
* Alternative to steps 2-3: 2-Methylcitrate => (Z)-But-2-ene-1,2,3-tricarboxylate. 2-Methylcitrate <=> (Z)-But-2-ene-1,2,3-tricarboxylate + H2O (R04424, EC 4.2.1.79). Catalysed by 2-methylcitrate dehydratase: KFZ58_14025.
(4) (Z)-But-2-ene-1,2,3-tricarboxylate <=> (2S,3R)-3-Hydroxybutane-1,2,3-tricarboxylate. (2S,3R)-3-Hydroxybutane-1,2,3-tricarboxylate <=> (Z)-But-2-ene-1,2,3-tricarboxylate + H2O (R04425, EC 4.2.1.99). Catalysed by aconitate hydratase A / 2-methylisocitrate dehydratase: acnA (KFZ58_09300).
(5) (2S,3R)-3-Hydroxybutane-1,2,3-tricarboxylate <=> Succinate. (2S,3R)-3-Hydroxybutane-1,2,3-tricarboxylate <=> Pyruvate + Succinate (R00409, EC 4.1.3.30). Catalysed by isocitrate/methylisocitrate lyase: aceA (KFZ58_12485); methylisocitrate lyase: prpB (KFZ58_14020).
(6) Succinate => Fumarate. Quinone + Succinate <=> Hydroquinone + Fumarate (R02164, EC 1.3.5.1). Catalysed by succinate dehydrogenase flavoprotein subunit: sdhA (KFZ58_11250); succinate dehydrogenase iron-sulfur subunit: sdhB (KFZ58_11245); succinate dehydrogenase cytochrome b subunit: KFZ58_11255.
(7) Fumarate => (S)-Malate. (S)-Malate <=> Fumarate + H2O (R01082, EC 4.2.1.2). Catalysed by fumarate hydratase, class II: fumC (KFZ58_06700).
(8) (S)-Malate => Oxaloacetate. (S)-Malate + NAD+ <=> Oxaloacetate + NADH + H+ (R00342, EC 1.1.1.37). Catalysed by malate dehydrogenase: mdh (KFZ58_11480). Alternatively: (S)-Malate + Quinone <=> Oxaloacetate + Hydroquinone (R00361, EC 1.1.5.4). Catalysed by malate dehydrogenase (quinone): mqo (KFZ58_15290), KFZ58_18660.

[Further reactions]
* Propanoyl-CoA <=> Propenoyl-CoA. Electron-transferring flavoprotein + Propanoyl-CoA <=> Reduced electron-transferring flavoprotein + Propenoyl-CoA (R04432, EC 1.3.8.1). Catalysed by butyryl-CoA dehydrogenase: KFZ58_16845.
* 3-Oxopropanoate => Acetyl-CoA. 3-Oxopropanoate + CoA + NAD+ <=> Acetyl-CoA + CO2 + NADH + H+ (R00705, EC 1.2.1.18, 1.2.1.27). Catalysed by malonate-semialdehyde dehydrogenase (acetylating) / methylmalonate-semialdehyde dehydrogenase: KFZ58_06140, KFZ58_14230, KFZ58_14430.
* 3-Oxopropanoate => Acetyl-CoA. 3-Oxopropanoate + CoA + NADP+ <=> Acetyl-CoA + CO2 + NADPH + H+ (R00706, EC 1.2.1.18). Catalysed by malonate-semialdehyde dehydrogenase (acetylating) / methylmalonate-semialdehyde dehydrogenase: KFZ58_06140, KFZ58_14230, KFZ58_14430.
* Propanoyl-CoA => (S)-Methylmalonyl-CoA. ATP + Propanoyl-CoA + HCO3- <=> ADP + Orthophosphate + (S)-Methylmalonyl-CoA (R01859, EC 6.4.1.3). Catalysed by propionyl-CoA carboxylase beta subunit: KFZ58_10045.
* (R)-Methylmalonyl-CoA <=> Succinyl-CoA (R00833, EC 5.4.99.2). Catalysed by methylmalonyl-CoA mutase, N-terminal domain: KFZ58_10055; methylmalonyl-CoA mutase, C-terminal domain: mce (KFZ58_10050).
* Propanoyl-CoA <=> Propionyladenylate. Propionyladenylate + CoA <=> AMP + Propanoyl-CoA (R00926, EC 6.2.1.1). Catalysed by acetyl-CoA synthetase: acsA (KFZ58_00135), KFZ58_05175, KFZ58_07500.
* Propionyladenylate <=> Propanoate. ATP + Propanoate <=> Diphosphate + Propionyladenylate (R01354, EC 6.2.1.1). Catalysed by acetyl-CoA synthetase: acsA, KFZ58_05175, KFZ58_07500.
* Propanoyl phosphate <=> Propanoyl-CoA. Propanoyl-CoA + Orthophosphate <=> Propanoyl phosphate + CoA (R00921, EC 2.3.1.8). Catalysed by phosphate acetyltransferase: pta (KFZ58_16910).
* Thiamin diphosphate + 2-Oxobutanoate => 2-(alpha-Hydroxypropyl)thiamine diphosphate. 2-Oxobutanoate + Thiamin diphosphate <=> 2-(alpha-Hydroxypropyl)thiamine diphosphate + CO2 (R10996, EC 1.2.4.4). Catalysed by 2-oxoisovalerate dehydrogenase E1 component subunit alpha: KFZ58_10085; 2-oxoisovalerate dehydrogenase E1 component subunit beta: KFZ58_10080.
* 2-(alpha-Hydroxypropyl)thiamine diphosphate + Enzyme N6-(lipoyl)lysine <=> Enzyme N6-(S-propyldihydrolipoyl)lysine + Thiamin diphosphate (R10997, EC 1.2.4.4). Catalysed by 2-oxoisovalerate dehydrogenase E1 component subunit alpha: KFZ58_10085; 2-oxoisovalerate dehydrogenase E1 component subunit beta: KFZ58_10080.
* Enzyme N6-(S-propyldihydrolipoyl)lysine => Enzyme N6-(dihydrolipoyl)lysine + Propanoyl-CoA. Propanoyl-CoA + Enzyme N6-(dihydrolipoyl)lysine <=> CoA + Enzyme N6-(S-propyldihydrolipoyl)lysine (R10998, EC 2.3.1.168). Catalysed by 2-oxoisovalerate dehydrogenase E2 component (dihydrolipoyl transacylase): KFZ58_10075.
* Enzyme N6-(dihydrolipoyl)lysine => Enzyme N6-(lipoyl)lysine. Enzyme N6-(dihydrolipoyl)lysine + NAD+ <=> Enzyme N6-(lipoyl)lysine + NADH + H+ (R07618, EC 1.8.1.4). Catalysed by dihydrolipoyl dehydrogenase: lpdA (KFZ58_08115), lpdA (KFZ58_10090).
* Propanoate <=> Propanoyl phosphate. ATP + Propanoate <=> ADP + Propanoyl phosphate (R01353, EC 2.7.2.1). Catalysed by acetate kinase: KFZ58_11640.
* Propenoyl-CoA => Propanoyl-CoA. Propanoyl-CoA + NADP+ <=> Propenoyl-CoA + NADPH + H+ (R00919, EC 1.3.1.-). Catalysed by acrylyl-CoA reductase (NADPH): KFZ58_01995.
* beta-Alanine <=> 3-Oxopropanoate. beta-Alanine + 2-Oxoglutarate <=> 3-Oxopropanoate + L-Glutamate (R00908, EC 2.6.1.19). Catalysed by 4-aminobutyrate aminotransferase: KFZ58_15045.
* Acetyl-CoA => Malonyl-CoA. ATP + Acetyl-CoA + HCO3- <=> ADP + Orthophosphate + Malonyl-CoA (R00742, EC 6.4.1.2). Catalysed by acetyl-CoA carboxylase, biotin carboxylase subunit: KFZ58_09380, accC (KFZ58_10185); acetyl-CoA carboxylase carboxyl transferase subunit alpha: accA (KFZ58_11515); acetyl-CoA carboxylase carboxyl transferase subunit beta: KFZ58_11520; acetyl-CoA carboxylase biotin carboxyl carrier protein: KFZ58_09385, accB (KFZ58_10190), KFZ58_14135.
* (S)-Methylmalonate semialdehyde => Propanoyl-CoA. (S)-Methylmalonate semialdehyde + CoA + NAD+ <=> Propanoyl-CoA + CO2 + NADH + H+ (R00935, EC 1.2.1.27). Catalysed by malonate-semialdehyde dehydrogenase (acetylating) / methylmalonate-semialdehyde dehydrogenase: KFZ58_06140, KFZ58_14230, KFZ58_14430.
* Succinate <=> Succinyl-CoA. ATP + Succinate + CoA <=> ADP + Orthophosphate + Succinyl-CoA (R00405, EC 6.2.1.5). Catalysed by succinyl-CoA synthetase alpha subunit: sucD (KFZ58_08770); succinyl-CoA synthetase beta subunit: sucC (KFZ58_08765).
* Glycerone phosphate => Methylglyoxal. Glycerone phosphate <=> Methylglyoxal + Orthophosphate (R01016, EC 4.2.3.3). Catalysed by methylglyoxal synthase: mgsA (KFZ58_03100).
* Hydroxyacetone => Propane-1,2-diol. Propane-1,2-diol + NAD+ <=> Hydroxyacetone + NADH + H+ (R10717, EC 1.1.1.6). Catalysed by glycerol dehydrogenase: KFZ58_13850.
* (S)-Lactaldehyde <=> Methylglyoxal. (S)-Lactaldehyde + NADP+ <=> Methylglyoxal + NADPH + H+ (R02260, EC 1.1.1.283). Catalysed by methylglyoxal/glyoxal reductase: KFZ58_13810.
* (S)-Lactaldehyde <=> Methylglyoxal. (S)-Lactaldehyde + NAD+ <=> Methylglyoxal + NADH + H+ (R10715, EC 1.1.1.6). Catalysed by glycerol dehydrogenase: KFZ58_13850.

[Compounds on the reference map, across all species]
Acetyl-CoA; Succinate; Thiamin diphosphate; Malonyl-CoA; Succinyl-CoA; beta-Alanine; Propanoyl-CoA; 2-Oxobutanoate; Glycerone phosphate; Propanoate; (S)-Lactate; 3-Oxopropanoate; (S)-Lactaldehyde; Propanal; Acrylic acid; Methylglyoxal; Propane-1,2-diol; (S)-Methylmalonyl-CoA; Propynoate; Lactoyl-CoA; Propenoyl-CoA; 3-Hydroxypropanoate; (R)-Methylmalonyl-CoA; Methylmalonate; 2-Methylcitrate; beta-Alanyl-CoA; Propanoyl phosphate; (Z)-But-2-ene-1,2,3-tricarboxylate; (2S,3R)-3-Hydroxybutane-1,2,3-tricarboxylate; Hydroxyacetone; 3-Hydroxypropionyl-CoA; Propane-1-ol; Propionyladenylate; 2-Hydroxybutanoic acid; 3-Oxopropionyl-CoA; (S)-Methylmalonate semialdehyde; Enzyme N6-(lipoyl)lysine; Enzyme N6-(dihydrolipoyl)lysine; 2-(alpha-Hydroxypropyl)thiamine diphosphate; Enzyme N6-(S-propyldihydrolipoyl)lysine; 2-Methyl-trans-aconitate

[Modules complete in this genome]
* Methylcitrate cycle (M00982)

[Related pathways]
* Glycolysis / Gluconeogenesis; Citrate cycle (TCA cycle); Glycine, serine and threonine metabolism; Cysteine and methionine metabolism; Valine, leucine and isoleucine degradation; beta-Alanine metabolism; Pyruvate metabolism; C5-Branched dibasic acid metabolism; Pantothenate and CoA biosynthesis
